tRNA modification in Chryseobacterium indologenes AA5

Genome GCF_002025665.1 (Bacteroidota); 35 of 67 orthologous groups present.

- DusA, tRNA-dihydrouridine synthase (COG0042; EC 1.3.1.91): BUE84_RS19455 (WP_079243128.1, 331 aa)
  (1) 5,6-dihydrouridine(20) in tRNA + NADP(+) = uridine(20) in tRNA + NADPH + H(+). (2) 5,6-dihydrouridine(20) in tRNA + NAD(+) = uridine(20) in tRNA + NADH + H(+)
- MiaA, tRNA A37 N6-isopentenylltransferase MiaA (COG0324; EC 2.5.1.75): BUE84_RS19310 (WP_079243101.1, 306 aa)
  adenosine(37) in tRNA + dimethylallyl diphosphate = N(6)-dimethylallyladenosine(37) in tRNA + diphosphate
- MiaB, tRNA A37 methylthiotransferase MiaB (COG0621; EC 2.8.4.3): BUE84_RS03800 (WP_079240557.1, 448 aa), BUE84_RS18135 (WP_079242913.1, 433 aa), BUE84_RS22265 (WP_079243545.1, 478 aa)
  N(6)-dimethylallyladenosine(37) in tRNA + (sulfur carrier)-SH + AH2 + 2 S-adenosyl-L-methionine = 2-methylsulfanyl-N(6)-dimethylallyladenosine(37) in tRNA + (sulfur carrier)-H + 5'-deoxyadenosine + L-methionine + A + S-adenosyl-L-homocysteine + 2 H(+)
- MiaE, tRNA isopentenyl-2-thiomethyl-A37 hydroxylase MiaE (COG4445): BUE84_RS22380 (WP_079243561.1, 192 aa)
- TsaB, tRNA A37 threonylcarbamoyladenosine modification protein TsaB (COG1214): BUE84_RS23185 (WP_079243681.1, 226 aa)
- TsaC, tRNA A37 threonylcarbamoyladenosine synthetase subunit TsaC/SUA5/YrdC (COG0009; EC 2.7.7.87): BUE84_RS12875 (WP_034696488.1, 203 aa), BUE84_RS17610 (WP_079242823.1, 182 aa)
  L-threonine + hydrogencarbonate + ATP = L-threonylcarbamoyladenylate + diphosphate + H2O
- TsaD, tRNA A37 threonylcarbamoyltransferase TsaD (COG0533; EC 2.3.1.234): BUE84_RS04035 (WP_079240594.1, 338 aa)
  L-threonylcarbamoyladenylate + adenosine(37) in tRNA = N(6)-L-threonylcarbamoyladenosine(37) in tRNA + AMP + H(+)
- TsaE, tRNA A37 threonylcarbamoyladenosine biosynthesis protein TsaE (COG0802): BUE84_RS06645 (WP_079240956.1, 135 aa)
- TcdA, tRNA A37 threonylcarbamoyladenosine dehydratase (COG1179): BUE84_RS22220 (WP_079243538.1, 241 aa)
- TrmB, tRNA G46 N7-methylase TrmB (COG0220; EC 2.1.1.33): BUE84_RS21040 (WP_034692928.1, 225 aa)
  guanosine(46) in tRNA + S-adenosyl-L-methionine = N(7)-methylguanosine(46) in tRNA + S-adenosyl-L-homocysteine
- TrmD, tRNA G37 N-methylase TrmD (COG0336; EC 2.1.1.228): BUE84_RS19475 (WP_079243131.1, 223 aa)
  guanosine(37) in tRNA + S-adenosyl-L-methionine = N(1)-methylguanosine(37) in tRNA + S-adenosyl-L-homocysteine + H(+)
- MnmA, tRNA U34 2-thiouridine synthase MnmA/TrmU, contains the PP-loop ATPase domain (COG0482; EC 2.8.1.13): BUE84_RS23395 (WP_079243717.1, 395 aa)
  S-sulfanyl-L-cysteinyl-[protein] + uridine(34) in tRNA + AH2 + ATP = 2-thiouridine(34) in tRNA + L-cysteinyl-[protein] + A + AMP + diphosphate + H(+)
- MnmC, tRNA U34 5-methylaminomethyl-2-thiouridine-forming methyltransferase MnmC (COG4121; EC 2.1.1.61): BUE84_RS09265 (WP_047431425.1, 224 aa)
  5-aminomethyl-2-thiouridine(34) in tRNA + S-adenosyl-L-methionine = 5-methylaminomethyl-2-thiouridine(34) in tRNA + S-adenosyl-L-homocysteine + H(+)
- MnmE, tRNA U34 5-carboxymethylaminomethyl modifying GTPase MnmE/TrmE (COG0486): BUE84_RS15475 (WP_079242447.1, 461 aa)
- MnmG, tRNA U34 5-carboxymethylaminomethyl modifying enzyme MnmG/GidA (COG0445): BUE84_RS23235 (WP_079243690.1, 620 aa)
- PcnB, tRNA nucleotidyltransferase/poly(A) polymerase (COG0617; EC 2.7.7.72): BUE84_RS17620 (WP_079242825.1, 472 aa)
  a tRNA precursor + 2 CTP + ATP = a tRNA with a 3' CCA end + 3 diphosphate
- QueA, S-adenosylmethionine:tRNA-ribosyltransferase-isomerase (queuine synthetase) (COG0809; EC 2.4.99.17): BUE84_RS15250 (WP_079242405.1, 349 aa)
  7-aminomethyl-7-carbaguanosine(34) in tRNA + S-adenosyl-L-methionine = epoxyqueuosine(34) in tRNA + adenine + L-methionine + 2 H(+)
- QueD, 6-pyruvoyl-tetrahydropterin synthase (COG0720; EC 4.1.2.50): BUE84_RS18825 (WP_034696824.1, 148 aa)
  7,8-dihydroneopterin 3'-triphosphate + H2O = 6-carboxy-5,6,7,8-tetrahydropterin + triphosphate + acetaldehyde + 2 H(+)
- QueE, 7-carboxy-7-deazaguanine synthase NrdG/QueE (COG0602; EC:4.3.99.3): BUE84_RS21995 (WP_034692670.1, 209 aa)
  6-carboxy-5,6,7,8-tetrahydropterin + H(+) = 7-carboxy-7-carbaguanine + NH4(+)
- QueG, Epoxyqueuosine reductase QueG (queuosine biosynthesis) (COG1600; EC 1.17.99.6): BUE84_RS05575 (WP_079240828.1, 312 aa)
  epoxyqueuosine(34) in tRNA + AH2 = queuosine(34) in tRNA + A + H2O
- SpoU, tRNA G18 (ribose-2'-O)-methylase SpoU (COG0566; EC 2.1.1.34): BUE84_RS01405 (WP_079240214.1, 255 aa), BUE84_RS04020 (WP_238594356.1, 224 aa), BUE84_RS10185 (WP_079241535.1, 241 aa), BUE84_RS17015 (WP_079242722.1, 249 aa), BUE84_RS23560 (WP_079243737.1, 176 aa)
  guanosine(18) in tRNA + S-adenosyl-L-methionine = 2'-O-methylguanosine(18) in tRNA + S-adenosyl-L-homocysteine + H(+)
- TadA, tRNA(Arg) A34 adenosine deaminase TadA (COG0590; EC 3.5.4.33): BUE84_RS00315 (WP_079240041.1, 143 aa)
  adenosine(34) in tRNA + H2O + H(+) = inosine(34) in tRNA + NH4(+)
- RluF, tRNA(Tyr)-35 pseudouridylate synthase RluF (COG1187): BUE84_RS07105 (WP_079241027.1, 240 aa), BUE84_RS10760 (WP_079243913.1, 304 aa)
- Tgt, Queuine/archaeosine tRNA-ribosyltransferase (COG0343; EC 2.4.2.29): BUE84_RS00640 (WP_079240092.1, 376 aa)
  7-aminomethyl-7-carbaguanine + guanosine(34) in tRNA = 7-aminomethyl-7-carbaguanosine(34) in tRNA + guanine
- TilS, tRNA(Ile)-lysidine synthase TilS/MesJ or tRNA-C32 2-thiocytidine synthase TtcA (COG0037; EC 6.3.4.19;EC 2.8.1.-): BUE84_RS20825 (WP_079243338.1, 450 aa)
  cytidine(34) in tRNA(Ile2) + L-lysine + ATP = lysidine(34) in tRNA(Ile2) + AMP + diphosphate + H(+)
- Trm4, tRNA-C34 or C48 C5-methylase Trm4/Trm9 (COG0144; EC:2.1.1.229;EC 2.1.1.-): BUE84_RS04210 (WP_079240620.1, 401 aa)
  5-(carboxymethyl)uridine(34) in tRNA + S-adenosyl-L-methionine = 5-(2-methoxy-2-oxoethyl)uridine(34) in tRNA + S-adenosyl-L-homocysteine
- TrmA, tRNA/tmRNA/rRNA uracil-C5-methylase, TrmA/RlmC/RlmD family (COG2265; EC 2.1.1.35;EC 2.1.1.189;EC 2.1.1.190): BUE84_RS12190 (WP_079241860.1, 381 aa), BUE84_RS20585 (WP_079243302.1, 470 aa)
  uridine(54) in tRNA + S-adenosyl-L-methionine = 5-methyluridine(54) in tRNA + S-adenosyl-L-homocysteine + H(+); uridine(747) in 23S rRNA + S-adenosyl-L-methionine = 5-methyluridine(747) in 23S rRNA + S-adenosyl-L-homocysteine + H(+); uridine(1939) in 23S rRNA + S-adenosyl-L-methionine = 5-methyluridine(1939) in 23S rRNA + S-adenosyl-L-homocysteine + H(+)
- CmoM, tRNA-U34 5-carboxymethoxyuridine methylase CmoM (COG2227; EC:2.1.1.-): BUE84_RS06895 (WP_079240997.1, 241 aa), BUE84_RS12480 (WP_079241900.1, 263 aa), BUE84_RS13790 (WP_079242127.1, 209 aa)
- TapT, tRNA-U47 aminocarboxypropyltransferase TapT (COG1187; EC:2.5.1.25): BUE84_RS07105 (WP_079241027.1, 240 aa), BUE84_RS10760 (WP_079243913.1, 304 aa)
  a uridine in tRNA + S-adenosyl-L-methionine = a 3-[(3S)-3-amino-3-carboxypropyl]uridine in tRNA + S-methyl-5'-thioadenosine + H(+)
- TrmL, tRNA(Leu) C34 or U34 (ribose-2'-O)-methylase TrmL, contains SPOUT domain (COG0219; EC 2.1.1.207): BUE84_RS08190 (WP_079241205.1, 150 aa)
  (1) cytidine(34) in tRNA + S-adenosyl-L-methionine = 2'-O-methylcytidine(34) in tRNA + S-adenosyl-L-homocysteine + H(+). (2) 5-carboxymethylaminomethyluridine(34) in tRNA(Leu) + S-adenosyl-L-methionine = 5-carboxymethylaminomethyl-2'-O-methyluridine(34) in tRNA(Leu) + S-adenosyl-L-homocysteine + H(+)
- TrmN6, tRNA1(Val) A37 N6-methylase TrmN6 (COG4123; EC 2.1.1.223): BUE84_RS20890 (WP_079243347.1, 230 aa)
  adenosine(37) in tRNA1(Val) + S-adenosyl-L-methionine = N(6)-methyladenosine(37) in tRNA1(Val) + S-adenosyl-L-homocysteine + H(+)
- TrmR, tRNA 5-hydroxyU34 O-methylase TrmR/YrrM (COG4122; EC 2.1.1.-): BUE84_RS11685 (WP_079241787.1, 253 aa), BUE84_RS20800 (WP_079243334.1, 215 aa)
- Trm14, tRNA-G6 N2-methylase Trm14 (COG0116; EC 2.1.1.256): BUE84_RS06900 (WP_034695266.1, 388 aa)
  guanosine(6) in tRNA + S-adenosyl-L-methionine = N(2)-methylguanosine(6) in tRNA + S-adenosyl-L-homocysteine + H(+)
- TruA, tRNA-U38,U39,U40 pseudouridine synthase TruA (COG0101; EC 5.4.99.12): BUE84_RS20125 (WP_079243241.1, 244 aa)
  uridine(38/39/40) in tRNA = pseudouridine(38/39/40) in tRNA
- TruB, tRNA-U55 pseudouridine synthase TruB (COG0130; EC 5.4.99.25): BUE84_RS07100 (WP_079241026.1, 232 aa)
  uridine(55) in tRNA = pseudouridine(55) in tRNA
Not found in this genome: Bud32 (COG3642), Pcc1 (COG2892), Trm11 (COG1041), QueC (COG0603), QueFC (COG0780), CCA1 (COG1746), Cgi121 (COG1617), Gcd14 (COG2519), Pus10 (COG1258), SEN2 (COG1676), SelU (COG2603), Tan1 (COG1818), Thg1 (COG4021), TiaS (COG1571), TmcA (COG1444), TmcAL (COG1323), Trl1 (COG5324), Trm5 (COG2520), Trm7 (COG0293), TrmFO (COG1206), TrmJ (COG0565), Dcm (COG0270), CmoB (COG0500), TrmK (COG2384), TrmO (COG1720), TrmY (COG1901), Trm1 (COG1867), Trm10 (COG2419), TruD (COG0585), Tyw1 (COG0731), Tyw3 (COG1590),  (COG2117)
